Organism: Acetobacter ascendens. Proteins placed by automatic annotation (unreviewed entries).

Sub-pathway: protein N(6)-(lipoyl)lysine from octanoyl-[acyl-carrier-protein]
Step 1 of 2: lipoyl(octanoyl) transferase (EC 2.3.1.181). Genes: lipB (A4S02_03530, A0A1D8QUG8)
  octanoyl-[ACP] + L-lysyl-[protein] = N(6)-octanoyl-L-lysyl-[protein] + holo-[ACP] + H(+) [RHEA:17665]
Step 2 of 2: lipoyl synthase (EC 2.8.1.8). Genes: lipA (A4S02_04040, A0A1D8QZJ3)
  [[Fe-S] cluster scaffold protein carrying a second [4Fe-4S](2+) cluster] + N(6)-octanoyl-L-lysyl-[protein] + 2 oxidized [2Fe-2S]-[ferredoxin] + 2 S-adenosyl-L-methionine + 4 H(+) = [[Fe-S] cluster scaffold protein] + N(6)-[(R)-dihydrolipoyl]-L-lysyl-[protein] + 4 Fe(3+) + 2 hydrogen sulfide + 2 5'-deoxyadenosine + 2 L-methionine + 2 reduced [2Fe-2S]-[ferredoxin] [RHEA:16585]

Pathway: protein lipoylation via endogenous pathway (protein modification) in Acetobacter ascendens.
